KBase model GCF_000011105.1: Fatty Acid Degradation
Organism: Pyrococcus horikoshii OT3
4 reactions.
The model file names no subsystems; reactions are grouped by the subsystem or pathway that their identifiers have in BiGG, VMH, KEGG or MetaCyc, so a group may be only a fragment of its pathway.

reaction | equation | compartment | EC | gene rule | PMID
rxn00178_c0: Acetyl-CoA:acetyl-CoA C-acetyltransferase | 2 Acetyl-CoA -> CoA + Acetoacetyl-CoA | cytosol | 2.3.1.9 | - | -
rxn09471_c0: Fatty acid oxidation (double bond on odd num. carbon), peroxisomal | 6 NADH + 7 Acetyl-CoA + 5 H2O2 + 7 H+ -> 6 H2O + 6 NAD + 5 O2 + 6 CoA + Tetradecenoyl-CoA | cytosol | - | - | -
rxn09469_c0: Fatty acid oxidation (double bond on odd num. carbon), peroxisomal | 7 NADH + 8 Acetyl-CoA + 6 H2O2 + 8 H+ -> 7 H2O + 7 NAD + 6 O2 + 7 CoA + Hexadecenoyl-CoA | cytosol | - | - | -
rxn09467_c0: Fatty acid oxidation (double bond on odd num. carbon), peroxisomal | 8 NADH + 9 Acetyl-CoA + 7 H2O2 + 9 H+ -> 8 H2O + 8 NAD + 7 O2 + 8 CoA + Octadecenoyl-CoA | cytosol | - | - | -